Nucleotide metabolism > deoxynucleotides
Musa acuminata, MapMan bin assignment (PLAZA 5.0)

Identifier: 6.3
Parent bin: Nucleotide metabolism
Child terms with annotated genes: Nucleotide metabolism > deoxynucleotides > biosynthesis (7); Nucleotide metabolism > deoxynucleotides > salvage pathway (12); Nucleotide metabolism > deoxynucleotides > catabolism (4)

Nucleotide metabolism > deoxynucleotides > biosynthesis (7):
Ma02_g16110, Ma06_g08030, Ma06_g20960, Ma06_g22150, Ma09_g01430, Ma09_g29950, Ma11_g17300

Nucleotide metabolism > deoxynucleotides > salvage pathway (12):
Ma01_g05170, Ma01_g23710, Ma02_g02760, Ma03_g23180, Ma03_g31060, Ma04_g01060, Ma05_g20630, Ma07_g27330, Ma08_g15360, Ma08_g31660, Ma09_g07450, Ma11_g21410

Nucleotide metabolism > deoxynucleotides > catabolism (4):
Ma04_g14510, Ma06_g01330, Ma09_g09450, Ma10_g25280
